Pathway: Propanoate metabolism - Pengzhenrongella phosphoraccumulans
KEGG pathway pphp00640
Organism: Pengzhenrongella phosphoraccumulans (Prokaryotes > Bacteria > Actinomycetota > Pengzhenrongella)
Derived from the reference map by orthology, which does not show that the pathway is active here.
Class: Metabolism > Carbohydrate metabolism

## Reactions
Propanoyl-CoA <=> Propenoyl-CoA. Electron-transferring flavoprotein + Propanoyl-CoA <=> Reduced electron-transferring flavoprotein + Propenoyl-CoA (R04432, EC 1.3.8.1). Catalysed by butyryl-CoA dehydrogenase: VTA80_04315.
Propanoyl-CoA <=> Propenoyl-CoA. Propanoyl-CoA + Oxygen <=> Propenoyl-CoA + Hydrogen peroxide (R12356, EC 1.3.3.6). Catalysed by acyl-CoA oxidase: VTA80_07820.
3-Oxopropanoate => Acetyl-CoA. 3-Oxopropanoate + CoA + NAD+ <=> Acetyl-CoA + CO2 + NADH + H+ (R00705, EC 1.2.1.18, 1.2.1.27). Catalysed by malonate-semialdehyde dehydrogenase (acetylating) / methylmalonate-semialdehyde dehydrogenase: VTA80_17035.
3-Oxopropanoate => Acetyl-CoA. 3-Oxopropanoate + CoA + NADP+ <=> Acetyl-CoA + CO2 + NADPH + H+ (R00706, EC 1.2.1.18). Catalysed by malonate-semialdehyde dehydrogenase (acetylating) / methylmalonate-semialdehyde dehydrogenase: VTA80_17035.
Propanoyl-CoA => (S)-Methylmalonyl-CoA. ATP + Propanoyl-CoA + HCO3- <=> ADP + Orthophosphate + (S)-Methylmalonyl-CoA (R01859, EC 6.4.1.3). Catalysed by acetyl-CoA/propionyl-CoA/long-chain acyl-CoA carboxylase, biotin carboxylase, biotin carboxyl carrier protein: VTA80_04875; propionyl-CoA/long-chain acyl-CoA carboxylase carboxyl transferase subunit: VTA80_04845.
Oxaloacetate + Propanoyl-CoA <=> 2-Methylcitrate. 2-Methylcitrate + CoA <=> Propanoyl-CoA + Oxaloacetate + H2O (R00931, EC 2.3.3.5). Catalysed by 2-methylcitrate synthase: VTA80_05430.
2-Methylcitrate => (Z)-But-2-ene-1,2,3-tricarboxylate. 2-Methylcitrate <=> (Z)-But-2-ene-1,2,3-tricarboxylate + H2O (R04424, EC 4.2.1.79). Catalysed by 2-methylcitrate dehydratase: VTA80_05440.
(Z)-But-2-ene-1,2,3-tricarboxylate <=> (2S,3R)-3-Hydroxybutane-1,2,3-tricarboxylate. (2S,3R)-3-Hydroxybutane-1,2,3-tricarboxylate <=> (Z)-But-2-ene-1,2,3-tricarboxylate + H2O (R04425, EC 4.2.1.99). Catalysed by aconitate hydratase A / 2-methylisocitrate dehydratase: VTA80_02285.
(2S,3R)-3-Hydroxybutane-1,2,3-tricarboxylate <=> Succinate. (2S,3R)-3-Hydroxybutane-1,2,3-tricarboxylate <=> Pyruvate + Succinate (R00409, EC 4.1.3.30). Catalysed by isocitrate/methylisocitrate lyase: aceA (VTA80_08515); methylisocitrate lyase: prpB (VTA80_05435).
Propanoyl-CoA <=> Propionyladenylate. Propionyladenylate + CoA <=> AMP + Propanoyl-CoA (R00926, EC 6.2.1.1). Catalysed by acetyl-CoA synthetase: acs (VTA80_07440).
Propionyladenylate <=> Propanoate. ATP + Propanoate <=> Diphosphate + Propionyladenylate (R01354, EC 6.2.1.1). Catalysed by acetyl-CoA synthetase: acs.
Propanoyl-CoA => 2-Oxobutanoate. 2 Oxidized ferredoxin + 2-Oxobutanoate + CoA <=> 2 Reduced ferredoxin + Propanoyl-CoA + CO2 + 2 H+ (R01199, EC 1.2.7.1). Catalysed by pyruvate ferredoxin oxidoreductase alpha subunit: VTA80_13760; pyruvate ferredoxin oxidoreductase beta subunit: VTA80_13765; pyruvate ferredoxin oxidoreductase gamma subunit: VTA80_13755.
Propanoyl phosphate <=> Propanoyl-CoA. Propanoyl-CoA + Orthophosphate <=> Propanoyl phosphate + CoA (R00921, EC 2.3.1.8). Catalysed by phosphate acetyltransferase: pta (VTA80_12660).
2-Oxobutanoate <=> Propanoyl-CoA. 2-Oxobutanoate + CoA <=> Propanoyl-CoA + Formate (R06987, EC 2.3.1.54). Catalysed by formate C-acetyltransferase: pflB (VTA80_02210).
Thiamin diphosphate + 2-Oxobutanoate => 2-(alpha-Hydroxypropyl)thiamine diphosphate. 2-Oxobutanoate + Thiamin diphosphate <=> 2-(alpha-Hydroxypropyl)thiamine diphosphate + CO2 (R10996, EC 1.2.4.4). Catalysed by 2-oxoisovalerate dehydrogenase E1 component subunit alpha: pdhA (VTA80_09535); 2-oxoisovalerate dehydrogenase E1 component subunit beta: VTA80_09540.
2-(alpha-Hydroxypropyl)thiamine diphosphate + Enzyme N6-(lipoyl)lysine <=> Enzyme N6-(S-propyldihydrolipoyl)lysine + Thiamin diphosphate (R10997, EC 1.2.4.4). Catalysed by 2-oxoisovalerate dehydrogenase E1 component subunit alpha: pdhA; 2-oxoisovalerate dehydrogenase E1 component subunit beta: VTA80_09540.
Enzyme N6-(S-propyldihydrolipoyl)lysine => Enzyme N6-(dihydrolipoyl)lysine + Propanoyl-CoA. Propanoyl-CoA + Enzyme N6-(dihydrolipoyl)lysine <=> CoA + Enzyme N6-(S-propyldihydrolipoyl)lysine (R10998, EC 2.3.1.168). Catalysed by 2-oxoisovalerate dehydrogenase E2 component (dihydrolipoyl transacylase): VTA80_09545.
Enzyme N6-(dihydrolipoyl)lysine => Enzyme N6-(lipoyl)lysine. Enzyme N6-(dihydrolipoyl)lysine + NAD+ <=> Enzyme N6-(lipoyl)lysine + NADH + H+ (R07618, EC 1.8.1.4). Catalysed by dihydrolipoyl dehydrogenase: lpdA (VTA80_02645).
Propanoate <=> Propanoyl-CoA. Acetyl-CoA + Propanoate <=> Acetate + Propanoyl-CoA (R00928, EC 2.8.3.1). Catalysed by propionate CoA-transferase: VTA80_04320, VTA80_04340.
Propanoate <=> Propanoyl phosphate. ATP + Propanoate <=> ADP + Propanoyl phosphate (R01353, EC 2.7.2.1). Catalysed by acetate kinase: VTA80_12655.
beta-Alanine <=> 3-Oxopropanoate. beta-Alanine + 2-Oxoglutarate <=> 3-Oxopropanoate + L-Glutamate (R00908, EC 2.6.1.19). Catalysed by 4-aminobutyrate aminotransferase / (S)-3-amino-2-methylpropionate transaminase / 5-aminovalerate transaminase: gabT (VTA80_17385).
Acetyl-CoA => Malonyl-CoA. ATP + Acetyl-CoA + HCO3- <=> ADP + Orthophosphate + Malonyl-CoA (R00742, EC 6.4.1.2). Catalysed by acetyl-CoA/propionyl-CoA/long-chain acyl-CoA carboxylase, biotin carboxylase, biotin carboxyl carrier protein: VTA80_04875.
(S)-Methylmalonate semialdehyde => Propanoyl-CoA. (S)-Methylmalonate semialdehyde + CoA + NAD+ <=> Propanoyl-CoA + CO2 + NADH + H+ (R00935, EC 1.2.1.27). Catalysed by malonate-semialdehyde dehydrogenase (acetylating) / methylmalonate-semialdehyde dehydrogenase: VTA80_17035.
Succinate <=> Succinyl-CoA. ATP + Succinate + CoA <=> ADP + Orthophosphate + Succinyl-CoA (R00405, EC 6.2.1.5). Catalysed by succinyl-CoA synthetase alpha subunit: sucD (VTA80_12830); succinyl-CoA synthetase beta subunit: sucC (VTA80_12825).
2-Hydroxybutanoic acid <=> 2-Oxobutanoate. 2-Hydroxybutanoic acid + NAD+ <=> 2-Oxobutanoate + NADH + H+ (R01000, EC 1.1.1.27). Catalysed by L-lactate dehydrogenase: VTA80_17685.
Glycerone phosphate => Methylglyoxal. Glycerone phosphate <=> Methylglyoxal + Orthophosphate (R01016, EC 4.2.3.3). Catalysed by methylglyoxal synthase: VTA80_13680.
(S)-Lactate <=> Lactoyl-CoA. Lactoyl-CoA + Propanoate <=> (S)-Lactate + Propanoyl-CoA (R01449, EC 2.8.3.1). Catalysed by propionate CoA-transferase: VTA80_04320, VTA80_04340.

## Modules complete in this genome
Methylcitrate cycle (M00982)
